One subsystem of EMBL GEMs Vibrio xiamenensis CGMCC 1 10228, a genome-scale metabolic model of Vibrio xiamenensis CGMCC 1 10228: 46 reactions and 38 genes.
The model file names no subsystems; reactions are grouped by the subsystem or pathway that their identifiers have in BiGG, VMH, KEGG or MetaCyc, so a group may be only a fragment of its pathway.

1. Acetaldehyde reversible transport
   Acetaldehyde [extracellular space] <-> Acetaldehyde [cytosol]
   Genes: none (spontaneous)

2. Adenine transport in via proton symport
   Adenine [extracellular space] + H+ [extracellular space] -> Adenine [cytosol] + H+ [cytosol]
   Genes: WP_093277855.1

3. L alanine reversible transport via proton symport
   L-Alanine [extracellular space] + H+ [extracellular space] <-> L-Alanine [cytosol] + H+ [cytosol]
   Genes: WP_093268228.1 or WP_093268449.1

4. Alanine-Sodium symporter
   L-Alanine [extracellular space] + Sodium [extracellular space] -> L-Alanine [cytosol] + Sodium [cytosol]
   Genes: WP_093276444.1

5. L-asparate transport via proton symport (3 H)
   L-Aspartate [extracellular space] + 3 H+ [extracellular space] -> L-Aspartate [cytosol] + 3 H+ [cytosol]
   Genes: WP_093272976.1

6. Citrate transport via sodium symport
   Citrate [extracellular space] + Sodium [extracellular space] -> Citrate [cytosol] + Sodium [cytosol]
   Genes: WP_093272473.1

7. CO2 transporter via diffusion
   CO2 [extracellular space] <-> CO2 [cytosol]
   Genes: none (spontaneous)

8. Deoxyadenosine transport in via proton symport
   Deoxyadenosine [extracellular space] + H+ [extracellular space] -> Deoxyadenosine [cytosol] + H+ [cytosol]
   Genes: WP_093268243.1 or WP_093279584.1

9. Deoxycytidine transport in via proton symport
   Deoxycytidine [extracellular space] + H+ [extracellular space] -> Deoxycytidine [cytosol] + H+ [cytosol]
   Genes: WP_093268243.1

10. Deoxyuridine transport in via proton symport
   Deoxyuridine [extracellular space] + H+ [extracellular space] -> Deoxyuridine [cytosol] + H+ [cytosol]
   Genes: WP_093268243.1

11. Formate transport via diffusion
   Formate [extracellular space] <-> Formate [cytosol]
   Genes: WP_093271767.1

12. Fumarate transport via proton symport (3 H)
   Fumarate [extracellular space] + 3 H+ [extracellular space] -> Fumarate [cytosol] + 3 H+ [cytosol]
   Genes: WP_093271397.1 or WP_093272976.1

13. D-glucose transport in via proton symport
   D-Glucose [extracellular space] + H+ [extracellular space] -> D-Glucose [cytosol] + H+ [cytosol]
   Genes: WP_093274172.1

14. Glyceraldehyde facilitated diffusion
   D-Glyceraldehyde [extracellular space] <-> D-Glyceraldehyde [cytosol]
   Genes: WP_093275186.1

15. Glycerol transport via channel
   Glycerol [cytosol] <-> Glycerol [extracellular space]
   Genes: WP_093275186.1

16. Glycine reversible transport via proton symport
   Glycine [extracellular space] + H+ [extracellular space] <-> Glycine [cytosol] + H+ [cytosol]
   Genes: WP_093268228.1

17. Guanosine transport in via proton symport
   Guanosine [extracellular space] + H+ [extracellular space] -> Guanosine [cytosol] + H+ [cytosol]
   Genes: WP_093279584.1

18. Guanine reversible transport via proton symport
   Guanine [extracellular space] + H+ [extracellular space] -> Guanine [cytosol] + H+ [cytosol]
   Genes: WP_093277855.1

19. H2O transport via diffusion
   H2O [extracellular space] <-> H2O [cytosol]
   Genes: WP_093277073.1 (can also be spontaneous)

20. H2St
   Hydrogen sulfide [extracellular space] <-> Hydrogen sulfide [cytosol]
   Genes: none (spontaneous)

21. L-idonate transport via proton symport, reversible, EC 3.6.3
   H+ [extracellular space] + L-Idonate [extracellular space] <-> H+ [cytosol] + L-Idonate [cytosol]
   Genes: WP_093274763.1

22. Potassium reversible transport  via proton symport
   H+ [extracellular space] + Potassium [extracellular space] -> H+ [cytosol] + Potassium [cytosol]
   Genes: WP_093272970.1 or WP_093278211.1 or WP_093278319.1 or (WP_093272968.1 and WP_093272970.1)

23. Malate transport via proton symport (3 H)
   3 H+ [extracellular space] + L-Malate [extracellular space] -> 3 H+ [cytosol] + L-Malate [cytosol]
   Genes: WP_093272976.1

24. Maltopentaose transport via ABC system
   ATP [cytosol] + H2O [cytosol] + Maltopentaose [extracellular space] -> ADP [cytosol] + H+ [cytosol] + Maltopentaose [cytosol] + Phosphate [cytosol]
   Genes: WP_093270260.1 and WP_093273398.1 and WP_093273400.1 and WP_093273403.1 and WP_093273405.1

25. Maltotetraose transport via ABC system, EC 3.6.3
   ATP [cytosol] + H2O [cytosol] + Maltotetraose [extracellular space] -> ADP [cytosol] + H+ [cytosol] + Maltotetraose [cytosol] + Phosphate [cytosol]
   Genes: WP_093270260.1 and WP_093273398.1 and WP_093273400.1 and WP_093273403.1 and WP_093273405.1

26. Melibiose transport in via symport
   H+ [extracellular space] + Melibiose [extracellular space] -> H+ [cytosol] + Melibiose [cytosol]

27. Sodium proton antiporter  HNA is 11
   Sodium [cytosol] + H+ [extracellular space] -> H+ [cytosol] + Sodium [extracellular space]
   Genes: WP_093269359.1

28. Sodium proton antiporter (H:NA is 1.5)
   2 Sodium [cytosol] + 3 H+ [extracellular space] -> 3 H+ [cytosol] + 2 Sodium [extracellular space]
   Genes: WP_093269126.1 or WP_093276599.1

29. Ammonia reversible transport
   Ammonium [extracellular space] <-> Ammonium [cytosol]
   Genes: WP_093274604.1 (can also be spontaneous)

30. NMN permease
   NMN [extracellular space] -> NMN [cytosol]
   Genes: WP_093279217.1

31. O2 transport  diffusion
   O2 [extracellular space] <-> O2 [cytosol]
   Genes: none (spontaneous)

32. Phosphate reversible transport via symport
   H+ [extracellular space] + Phosphate [extracellular space] <-> H+ [cytosol] + Phosphate [cytosol]
   Genes: WP_093268079.1 or WP_093269865.1 or WP_093271001.1

33. Pantothenate reversible transport via proton symport
   H+ [extracellular space] + (R)-Pantothenate [extracellular space] <-> H+ [cytosol] + (R)-Pantothenate [cytosol]
   Genes: WP_093269979.1

34. Pantothenate sodium symporter
   Sodium [extracellular space] + (R)-Pantothenate [extracellular space] <-> Sodium [cytosol] + (R)-Pantothenate [cytosol]
   Genes: WP_093269228.1

35. L proline reversible transport via proton symport
   H+ [extracellular space] + L-Proline [extracellular space] <-> H+ [cytosol] + L-Proline [cytosol]
   Genes: WP_093270206.1

36. Na+/Proline-L symporter
   Sodium [extracellular space] + L-Proline [extracellular space] -> Sodium [cytosol] + L-Proline [cytosol]
   Genes: WP_093270206.1

37. Putrescine/ornithine antiporter
   Ornithine [cytosol] + Putrescine [extracellular space] <-> Putrescine [cytosol] + Ornithine [extracellular space]
   Genes: WP_093269409.1

38. L-serine via sodium symport
   Sodium [extracellular space] + L-Serine [extracellular space] -> Sodium [cytosol] + L-Serine [cytosol]
   Genes: WP_093270147.1

39. Spermidine transport out via proton antiport
   Spermidine [cytosol] + H+ [extracellular space] -> H+ [cytosol] + Spermidine [extracellular space]

40. Succintate transport via proton symport (3 H)
   3 H+ [extracellular space] + Succinate [extracellular space] -> 3 H+ [cytosol] + Succinate [cytosol]
   Genes: WP_093272976.1

41. Succinate transport via proton symport
   H+ [extracellular space] + Succinate [extracellular space] <-> H+ [cytosol] + Succinate [cytosol]
   Genes: WP_093269832.1

42. L-threonine  via sodium symport
   Sodium [extracellular space] + L-Threonine [extracellular space] -> Sodium [cytosol] + L-Threonine [cytosol]
   Genes: WP_093270147.1

43. Uracil transport via facilated diffusion
   Uracil [extracellular space] <-> Uracil [cytosol]
   Genes: WP_093275425.1

44. Urea transport via facilitate diffusion
   Urea [extracellular space] <-> Urea [cytosol]
   Genes: WP_093275186.1

45. Uridine transport in via proton symport
   H+ [extracellular space] + Uridine [extracellular space] -> H+ [cytosol] + Uridine [cytosol]
   Genes: WP_093268243.1

46. Xanthosine transport in via proton symport
   H+ [extracellular space] + Xanthosine [extracellular space] <-> H+ [cytosol] + Xanthosine [cytosol]
   Genes: WP_093279584.1

Genes: WP_093277855.1, WP_093268228.1, WP_093268449.1, WP_093276444.1, WP_093272976.1, WP_093272473.1, WP_093268243.1, WP_093279584.1, WP_093271767.1, WP_093271397.1, WP_093274172.1, WP_093275186.1, WP_093277073.1, WP_093274763.1, WP_093272970.1, WP_093278211.1, WP_093278319.1, WP_093272968.1, WP_093270260.1, WP_093273398.1, WP_093273400.1, WP_093273403.1, WP_093273405.1, WP_093269359.1, WP_093269126.1, WP_093276599.1, WP_093274604.1, WP_093279217.1, WP_093268079.1, WP_093269865.1, WP_093271001.1, WP_093269979.1, WP_093269228.1, WP_093270206.1, WP_093269409.1, WP_093270147.1, WP_093269832.1, WP_093275425.1

Subsystem: Transport, extracellular